7-cyano-7-deazaguanine biosynthesis in Orlajensenia leifsoniae

Class: Purine metabolism. Proteins placed by automatic annotation (unreviewed entries).

Member: 6-carboxytetrahydropterin synthase (EC 4.1.2.50). Genes: queD (E4M00_15290, A0A4Y9QUN4)
  7,8-dihydroneopterin 3'-triphosphate + H2O = 6-carboxy-5,6,7,8-tetrahydropterin + triphosphate + acetaldehyde + 2 H(+) [RHEA:27966]
Member: 7-carboxy-7-deazaguanine synthase (EC 4.3.99.3). Genes: queE (E4M00_15285, A0A4Y9QTG9)
  6-carboxy-5,6,7,8-tetrahydropterin + H(+) = 7-carboxy-7-carbaguanine + NH4(+) [RHEA:27974]
Member: 7-cyano-7-deazaguanine synthase (EC 6.3.4.20). Genes: queC (E4M00_15280, A0A4Y9QWG7)
  7-carboxy-7-carbaguanine + NH4(+) + 2 ATP = 7-cyano-7-carbaguanine + 2 AMP + 2 diphosphate + 2 H(+) [RHEA:27982]
